# Cell cycle organisation > mitosis and meiosis > metaphase to anaphase transition > Anaphase-Promoting Complex/Cyclosome (APC/C)-dependent ubiquitination > E2 ubiquitin-conjugating protein

Organism: Aquilegia oxysepala
Source: MapMan bin assignment (PLAZA 5.0)

Genes assigned to this bin (2):
- Aqoxy4G03245
- Aqoxy2G00274

Identifier: 13.3.3.1.2
Parent bin: Cell cycle organisation > mitosis and meiosis > metaphase to anaphase transition > Anaphase-Promoting Complex/Cyclosome (APC/C)-dependent ubiquitination
